# Biosynthesis of type II polyketide products - Mycobacteroides stephanolepidis
KEGG pathway mste01057
Organism: Mycobacteroides stephanolepidis (Prokaryotes > Bacteria > Actinomycetota > Mycobacteroides)
Projected from a reference pathway through KEGG orthologs, so not all of it need apply to this organism.
Class: Metabolism > Metabolism of terpenoids and polyketides

## Reactions
- Tetracycline => Chlortetracycline. Tetracycline + FADH2 + Cl- + Oxygen + H+ <=> Chlortetracycline + FAD + 2 H2O (R11478, EC 1.14.19.49). Catalysed by tetracycline 7-halogenase / FADH2 O2-dependent halogenase: MSTE_02497.
- Octaketide bicyclic intermediate => (S)-Chiral alcohol. Octaketide bicyclic intermediate + NADPH + H+ <=> (S)-Chiral alcohol + NADP+ (R09306, EC 1.1.1.-). Catalysed by ketoreductase RED1: MSTE_00722.
- (S)-Chiral alcohol <=> (S)-Hemiketal (R09307). Catalysed by ketoreductase RED1: MSTE_00722.
- (S)-Hemiketal => (S)-DNPA. (S)-Hemiketal <=> (S)-DNPA + H2O (R09308, EC 4.2.1.-). Catalysed by ketoreductase RED1: MSTE_00722.
